Carbohydrate-active enzymes of one genome, by CAZy family (locus or protein name [GenBank protein]).
Glycoside Hydrolases (GH) in 73 proteins; GlycosylTransferases (GT) in 41 proteins; Polysaccharide Lyases (PL) in 1 proteins; Carbohydrate Esterases (CE) in 5 proteins; Carbohydrate-Binding Modules (CBM) in 14 proteins

GH2 (2): BVV09_15740 [AUJ09640.1]; BVV09_03795 [AUJ07914.1]
GH3 (6): BVV09_15310 [AUJ09577.1]; BVV09_14630 [AUJ09478.1]; BVV09_09680 [AUJ10809.1]; BVV09_15745 [AUJ09641.1]; BVV09_21660 [AUJ10469.1]; BVV09_19860 [AUJ10231.1]
GH5 (4): BVV09_09710 [AUJ08746.1]; BVV09_00165 [AUJ07399.1]; BVV09_00180 [AUJ07400.1]; BVV09_00190 [AUJ07401.1]
GH5+CBM2 (1): BVV09_03405 [AUJ07855.1]
GH5+CBM63 (1): BVV09_03265 [AUJ07839.1]
GH6 (1): BVV09_03270 [AUJ07840.1]
GH10 (1): BVV09_21725 [AUJ10478.1]
GH12 (1): BVV09_18285 [AUJ10958.1]
GH13 (3): BVV09_18200 [AUJ09999.1]; BVV09_01910 [AUJ07639.1]; BVV09_00600 [AUJ07453.1]
GH15 (2): BVV09_21000 [AUJ10381.1]; BVV09_16865 [AUJ09809.1]
GH18 (1): BVV09_15725 [AUJ10911.1]
GH19 (1): BVV09_02795 [AUJ07776.1]
GH23 (2): BVV09_12785 [AUJ09218.1]; BVV09_18575 [AUJ10963.1]
GH23+CBM50 (2): BVV09_08390 [AUJ10782.1]; BVV09_05750 [AUJ08197.1]
GH28 (2): BVV09_03640 [AUJ07890.1]; BVV09_12445 [AUJ09168.1]
GH29 (2): BVV09_15460 [AUJ09600.1]; BVV09_15720 [AUJ09639.1]
GH30 (1): BVV09_04995 [AUJ08086.1]
GH33 (1): BVV09_15830 [AUJ09653.1]
GH35 (4): BVV09_13300 (fragment) [AUJ09287.1]; BVV09_13295 (fragment) [AUJ09286.1]; BVV09_15805 [AUJ09650.1]; BVV09_13310 (fragment) [AUJ09289.1]
GH37 (1): BVV09_03340 (TreA) [AUJ07849.1]
GH43 (2): BVV09_21750 [AUJ10481.1]; BVV09_13255 [AUJ10860.1]
GH43+CBM91 (1): BVV09_21655 [AUJ11037.1]
GH51 (1): BVV09_16525 [AUJ10924.1]
GH67 (1): BVV09_21640 [AUJ10466.1]
GH73 (1): BVV09_10690 [AUJ08907.1]
GH77 (1): BVV09_01905 [AUJ10655.1]
GH84 (1): BVV09_20245 [AUJ10284.1]
GH89 (1): BVV09_03800 [AUJ07915.1]
GH92 (1): BVV09_15795 [AUJ09649.1]
GH94 (1): BVV09_21445 [AUJ11032.1]
GH98+CBM35 (1): BVV09_04500 [AUJ08017.1]
GH103 (3): BVV09_20920 [AUJ10368.1]; BVV09_03645 [AUJ07891.1]; BVV09_21945 [AUJ10507.1]
GH104 (1): BVV09_09440 [AUJ08709.1]
GH113 (1): BVV09_18355 [AUJ10017.1]
GH115 (1): BVV09_21440 [AUJ10435.1]
GH121 (1): BVV09_13260 [AUJ09279.1]
GH125 (1): BVV09_15790 [AUJ09648.1]
GH144 (1): BVV09_12155 [AUJ09123.1]
GH158 (1): BVV09_04350 [AUJ07998.1]
GH186 (1): BVV09_21880 [AUJ10501.1]
GHnc (3): BVV09_01830 [AUJ10653.1]; BVV09_05995 [AUJ08234.1]; BVV09_03650 [AUJ07892.1]
GHnc+GH13 (1): BVV09_00605 [AUJ07454.1]
GT2 (11): BVV09_18825 [AUJ10084.1]; BVV09_02570 [AUJ07740.1]; BVV09_18370 [AUJ10018.1]; BVV09_20115 [AUJ10267.1]; BVV09_03845 [AUJ07922.1]; BVV09_03435 [AUJ07858.1]; BVV09_15590 [AUJ10909.1]; BVV09_18380 [AUJ10019.1]; BVV09_21030 [AUJ10385.1]; BVV09_19455 [AUJ10180.1]; BVV09_09135 [AUJ08663.1]
GT2+GT2 (1): BVV09_10585 [AUJ08886.1]
GT2+GTnc (1): BVV09_15940 [AUJ10914.1]
GT4 (6): BVV09_05595 [AUJ08179.1]; BVV09_09170 [AUJ08670.1]; BVV09_18020 [AUJ09975.1]; BVV09_18835 (fragment) [AUJ10086.1]; BVV09_13495 [AUJ09316.1]; BVV09_09165 [AUJ08669.1]
GT5 (1): BVV09_01890 [AUJ10654.1]
GT9 (1): BVV09_05820 [AUJ08206.1]
GT19 (1): BVV09_14855 [AUJ10892.1]
GT20 (1): BVV09_16870 [AUJ09810.1]
GT25 (1): BVV09_00655 [AUJ07464.1]
GT26 (1): BVV09_13470 [AUJ10865.1]
GT28 (1): BVV09_04275 [AUJ07984.1]
GT30 (1): BVV09_18005 [AUJ09972.1]
GT32 (1): BVV09_13150 [AUJ09269.1]
GT41 (1): BVV09_05045 [AUJ08094.1]
GT51 (3): BVV09_15595 [AUJ09617.1]; BVV09_15935 [AUJ09671.1]; BVV09_17550 [AUJ09908.1]
GT70 (1): BVV09_13480 [AUJ09313.1]
GT94 (1): BVV09_13490 [AUJ09315.1]
GT119 (2): BVV09_04270 [AUJ07983.1]; BVV09_03615 [AUJ07887.1]
GT121 (2): BVV09_02565 [AUJ07739.1]; BVV09_18015 [AUJ09974.1]
GTnc (2): BVV09_03985 [AUJ07940.1]; BVV09_18420 [AUJ10024.1]
PL4 (1): BVV09_18275 [AUJ10009.1]
CE4+GH153 (1): BVV09_03850 [AUJ07923.1]
CE8 (1): BVV09_12435 [AUJ09167.1]
CE9 (1): BVV09_03830 [AUJ10689.1]
CE11 (1): BVV09_04305 [AUJ07990.1]
CE20 (1): BVV09_21645 [AUJ10467.1]
CBM32 (1): BVV09_12135 [AUJ09119.1]
CBM48+GH13 (5): BVV09_01900 [AUJ07638.1]; BVV09_01895 [AUJ07637.1]; BVV09_00595 [AUJ10631.1]; BVV09_17020 [AUJ09829.1]; BVV09_01920 [AUJ07641.1]
CBM50 (2): BVV09_09335 [AUJ08695.1]; BVV09_02540 [AUJ07735.1]

Name of this entry: Xanthomonas oryzae pv. oryzae MAI129.